Pathway: Glycerophospholipid metabolism - Nocardia asteroides
KEGG pathway nad00564
Organism: Nocardia asteroides (Prokaryotes > Bacteria > Actinomycetota > Nocardia)
Derived from the reference map by orthology, which does not show that the pathway is active here.
Class: Metabolism > Lipid metabolism

[Phosphatidylethanolamine (PE) biosynthesis, PA => PS => PE (module M00093, complete in this genome)]
1. Phosphatidate => CDP-diacylglycerol. CTP + Phosphatidate <=> Diphosphate + CDP-diacylglycerol (R01799, EC 2.7.7.41). Catalysed by phosphatidate cytidylyltransferase: cdsA (NCTC11293_05337).
2. CDP-diacylglycerol => Phosphatidylserine. CDP-diacylglycerol + L-Serine <=> CMP + Phosphatidylserine (R01800, EC 2.7.8.8). Catalysed by CDP-diacylglycerol---serine O-phosphatidyltransferase: NCTC11293_00252.
3. Phosphatidylserine => Phosphatidylethanolamine. Phosphatidylserine <=> Phosphatidylethanolamine + CO2 (R02055, EC 4.1.1.65). Catalysed by phosphatidylserine decarboxylase: NCTC11293_00253.

[Further reactions]
  1,2-Diacyl-sn-glycerol => Phosphatidate. ATP + 1,2-Diacyl-sn-glycerol <=> ADP + Phosphatidate (R02240, EC 2.7.1.107). Catalysed by diacylglycerol kinase (ATP): dagK_1 (NCTC11293_02331).
  sn-Glycero-3-phosphocholine => sn-Glycerol 3-phosphate + Choline. sn-Glycero-3-phosphocholine + H2O <=> Choline + sn-Glycerol 3-phosphate (R01030, EC 3.1.4.46). Catalysed by glycerophosphoryl diester phosphodiesterase: glpQ (NCTC11293_00842).
  sn-Glycerol 3-phosphate <=> Glycerone phosphate. sn-Glycerol 3-phosphate + NAD+ <=> Glycerone phosphate + NADH + H+ (R00842, EC 1.1.1.94). Catalysed by glycerol-3-phosphate dehydrogenase (NAD(P)+): gpsA (NCTC11293_05425).
  1-Acyl-sn-glycerol 3-phosphate => Phosphatidate. Phosphatidate + CoA <=> 1-Acyl-sn-glycerol 3-phosphate + Acyl-CoA (R02241, EC 2.3.1.51). Catalysed by 1-acyl-sn-glycerol-3-phosphate acyltransferase: NCTC11293_02760, NCTC11293_06264.
  sn-Glycerol 3-phosphate <=> Glycerone phosphate. sn-Glycerol 3-phosphate + NADP+ <=> Glycerone phosphate + NADPH + H+ (R00844, EC 1.1.1.94). Catalysed by glycerol-3-phosphate dehydrogenase (NAD(P)+): gpsA.
  sn-Glycerol 3-phosphate <=> Glycerone phosphate. sn-Glycerol 3-phosphate + FAD <=> Glycerone phosphate + FADH2 (R00848, EC 1.1.5.3). Catalysed by glycerol-3-phosphate dehydrogenase: glpD_1 (NCTC11293_01766), glpD_2 (NCTC11293_01826), glpD_3 (NCTC11293_02328).
  sn-Glycerol 3-phosphate => 1-Acyl-sn-glycerol 3-phosphate. sn-Glycerol 3-phosphate + Acyl-CoA <=> 1-Acyl-sn-glycerol 3-phosphate + CoA (R00851, EC 2.3.1.15). Catalysed by glycerol-3-phosphate O-acyltransferase: plsB (NCTC11293_01412).
  Ethanolamine <=> Acetaldehyde. Ethanolamine <=> Acetaldehyde + Ammonia (R00749, EC 4.3.1.7). Catalysed by ethanolamine ammonia-lyase large subunit: eutB (NCTC11293_06170); ethanolamine ammonia-lyase small subunit: eutC (NCTC11293_06171).
  sn-Glycero-3-phosphoethanolamine => Ethanolamine + sn-Glycerol 3-phosphate. sn-Glycero-3-phosphoethanolamine + H2O <=> Ethanolamine + sn-Glycerol 3-phosphate (R01470, EC 3.1.4.46). Catalysed by glycerophosphoryl diester phosphodiesterase: glpQ.
  CDP-diacylglycerol => Phosphatidylglycerophosphate. CDP-diacylglycerol + sn-Glycerol 3-phosphate <=> CMP + Phosphatidylglycerophosphate (R01801, EC 2.7.8.5). Catalysed by CDP-diacylglycerol---glycerol-3-phosphate 3-phosphatidyltransferase: pgsA (NCTC11293_05071), pgsA2_2 (NCTC11293_05215).
  CDP-diacylglycerol + Phosphatidylglycerol => Cardiolipin. Phosphatidylglycerol + CDP-diacylglycerol <=> Cardiolipin + CMP (R02030, EC 2.7.8.41). Catalysed by cardiolipin synthase (CMP-forming): pgsA2_1 (NCTC11293_03723).

[Modules complete in this genome]
  Phosphatidylethanolamine (PE) biosynthesis, PA => PS => PE (M00093)
